Organism: Miscanthus sinensis
Source: MapMan bin assignment (PLAZA 5.0)

Subgroup 1 (10):
Misin01G021900, Misin01G464700, Misin02G000500, Misin05G094000, Misin05G388900, Misin06G398000, Misin10G148500, Misin16G029800, MisinT126600, MisinT250500

MapMan bin: Lipid metabolism > lipid degradation > phospholipase activities > phospholipase C activities
Identifier: 5.7.2.3
Parent bin: Lipid metabolism > lipid degradation > phospholipase activities
Child terms with annotated genes: Lipid metabolism > lipid degradation > phospholipase activities > phospholipase C activities > phospholipase C (nPLC) (10)
